Bacterial chemotaxis - Paenarthrobacter sp. GOM3
KEGG pathway pago02030
Organism: Paenarthrobacter sp. GOM3 (Prokaryotes > Bacteria > Actinomycetota > Paenarthrobacter)
Derived from the reference map by orthology, which does not show that the pathway is active here.
Class: Cellular Processes > Cell motility

Chemotaxis is the process by which cells sense chemical gradients in their environment and then move towards more favorable conditions. In chemotaxis, events at the receptors control autophosphorylation of the CheA histidine kinase, and the phosphohistidine is the substrate for the response regulator CheY, which catalyzes the transfer of the phosphoryl group to a conserved aspartate. The resulting CheY-P can interact with the switch mechanism in the motor. This interaction causes a change in behavior, such as in direction or speed of rotation of flagella.

[Interactions and regulation (reference wiring, genes placed by orthology)]
- The complex of fliN + IRJ34_04610 [fliM] + fliG acts indirectly on the complex of IRJ34_04600 [motA] + IRJ34_04605 [motB].
- D-Ribose activates IRJ34_10070 [rbsB].

[Genes]
- IRJ34_10070: substrate-binding domain-containing protein [K10439]
- fliG (IRJ34_04555): (GenBank) flagellar motor switch protein FliG [K02410]
- fliG (IRJ34_10030): (GenBank) flagellar motor switch protein FliG [K02410]
- IRJ34_04610: flagellar motor switch protein FliM [K02416]
- fliN (IRJ34_04615): (GenBank) flagellar motor switch protein FliN [K02417]
- IRJ34_04600: MotA/TolQ/ExbB proton channel family protein [K02556]
- IRJ34_04605: flagellar motor protein MotB [K02557]

[Compounds on the reference map, across all species]
L-Aspartate; Dipeptide; D-Ribose; D-Galactose; Maltose; Serine

[Related pathways]
- Flagellar assembly
